UMP biosynthesis via de novo pathway in Arcticibacter pallidicorallinus

Class: Pyrimidine metabolism. Proteins placed by automatic annotation (unreviewed entries).

Sub-pathway: (S)-dihydroorotate from bicarbonate
Step 1 of 3: carbamoyl-phosphate synthase (glutamine-hydrolyzing) (EC 6.3.5.5); glutaminase (EC 3.5.1.2). Genes: carA (B0I27_102311, A0A2T0U9E9)
  hydrogencarbonate + L-glutamine + 2 ATP + H2O = carbamoyl phosphate + L-glutamate + 2 ADP + phosphate + 2 H(+) [RHEA:18633]
  L-glutamine + H2O = L-glutamate + NH4(+) [RHEA:15889]
Step 2 of 3: aspartate carbamoyltransferase (EC 2.1.3.2). Genes: pyrB (B0I27_10657, A0A2T0U365)
  carbamoyl phosphate + L-aspartate = N-carbamoyl-L-aspartate + phosphate + H(+) [RHEA:20013]

Sub-pathway: orotate from (S)-dihydroorotate (quinone route)
Step 1 of 1: dihydroorotate dehydrogenase (quinone) (EC 1.3.5.2). Genes: pyrD (B0I27_105147, A0A2T0U445)
  (S)-dihydroorotate + a quinone = orotate + a quinol [RHEA:30187]

Sub-pathway: UMP from orotate
Step 1 of 2: orotate phosphoribosyltransferase (EC 2.4.2.10). Genes: pyrE (B0I27_10740, A0A2T0U0L6)
  orotidine 5'-phosphate + diphosphate = orotate + 5-phospho-alpha-D-ribose 1-diphosphate [RHEA:10380]
Step 2 of 2: orotidine-5'-phosphate decarboxylase (EC 4.1.1.23). Genes: B0I27_101447 (A0A2T0UC13)
  orotidine 5'-phosphate + H(+) = UMP + CO2 [RHEA:11596]
